Acetyl-CoA biosynthesis in Tautonia sociabilis

Class: Metabolic intermediate biosynthesis. Proteins placed by automatic annotation (unreviewed entries).

Sub-pathway: acetyl-CoA from acetate
Step 1 of 2: acetate kinase (EC 2.7.2.1). Genes: ackA (TsocGM_17425, A0A432MH19)
  acetate + ATP = acetyl phosphate + ADP [RHEA:11352]
